Chondroitin sulfate biosynthesis in Trichinella nelsoni

Class: Glycan metabolism. Proteins placed by automatic annotation (unreviewed entries).

Member: protein xylosyltransferase (EC 2.4.2.26). Genes: oxt (T07_5427, A0A0V0SA39)
  L-seryl-[protein] + UDP-alpha-D-xylose = 3-O-(beta-D-xylosyl)-L-seryl-[protein] + UDP + H(+) [RHEA:50192]
